Threonine and Lysine Metabolism in Tolypothrix bouteillei VB521301
Subsystem of EMBL GEMs Tolypothrix bouteillei VB521301, a genome-scale metabolic model of Tolypothrix bouteillei VB521301. It holds 10 reactions and 16 genes.
The model file names no subsystems; reactions are grouped by the subsystem or pathway that their identifiers have in BiGG, VMH, KEGG or MetaCyc, so a group may be only a fragment of its pathway.

1. Aspartate kinase, EC 2.7.2.4
   L-Aspartate + ATP <=> 4-Phospho-L-aspartate + ADP  (cytosol)
   Genes: WP_038077870.1

2. L-allo-threonine dehydrogenase, EC 1.1.1.381
   L-Allo-threonine + NADP+ <=> L-2-Amino-3-oxobutanoate + H+ + NADPH  (cytosol)
   Genes: WP_038088326.1 or WP_038088963.1

3. Diaminopimelate epimerase, EC 5.1.1.7
   LL-2,6-Diaminoheptanedioate <=> Meso-2,6-Diaminoheptanedioate  (cytosol)
   Genes: WP_038086989.1

4. Diaminopimelate decarboxylase, EC 4.1.1.20
   Meso-2,6-Diaminoheptanedioate + H+ => CO2 + L-Lysine  (cytosol)
   Genes: WP_038072988.1 or WP_038074929.1 or WP_038091463.1

5. Lysine decarboxylase, EC 4.1.1.18
   H+ + L-Lysine => 1,5-Diaminopentane + CO2  (cytosol)
   Genes: WP_082051862.1

6. Dihydrodipicolinate synthase
   L-Aspartate 4-semialdehyde + Pyruvate => 2,3-Dihydrodipicolinate + H+ + 2 H2O  (cytosol)
   Genes: WP_038086265.1

7. Dihydrodipicolinate reductase (NADPH), EC 1.3.1.26
   2,3-Dihydrodipicolinate + H+ + NADPH => NADP+ + 2,3,4,5-Tetrahydrodipicolinate  (cytosol)
   Genes: WP_038081674.1

8. Homoserine kinase, EC 2.7.1.39
   ATP + L-Homoserine => ADP + H+ + O-Phospho-L-homoserine  (cytosol)
   Genes: WP_038088628.1

9. Threonine synthase, EC 4.2.3.1
   H2O + O-Phospho-L-homoserine => Phosphate + L-Threonine  (cytosol)
   Genes: WP_038081297.1 or WP_038084729.1

10. Succinyldiaminopimelate transaminase, EC 2.6.1.17
   2-Oxoglutarate + N-Succinyl-LL-2,6-diaminoheptanedioate <=> L-Glutamate + N-Succinyl-2-L-amino-6-oxoheptanedioate  (cytosol)
   Genes: WP_038076004.1 or WP_038076837.1 or WP_050045457.1

Genes: WP_038077870.1, WP_038088326.1, WP_038088963.1, WP_038072988.1, WP_038074929.1, WP_038091463.1, WP_038086989.1, WP_038081674.1, WP_038086265.1, WP_038088628.1, WP_082051862.1, WP_038076004.1, WP_038076837.1, WP_050045457.1, WP_038081297.1, WP_038084729.1